(S)-allantoin degradation in Nitratireductor basaltis

Class: Nitrogen metabolism. Proteins placed by automatic annotation (unreviewed entries).

Member: ureidoglycolate lyase (EC 4.3.2.3). Genes: allA (EL18_00087, A0A084U7Y7)
  (S)-ureidoglycolate = urea + glyoxylate [RHEA:11304]
